Asparagine biosynthesis

Organism: Cynara cardunculus var. scolymus
Source: Plant Reactome R-CCD-1119553; GO: obsolete L-asparagine biosynthetic process from oxaloacetate (GO:0019266)

Inferred computationally, by protein orthology, from the curated rice pathway; names of forms and residue numbers follow that pathway's proteins.

Part of: Amino acid biosynthesis

Steps (the source gives no order):

1. Conversion of L-Glu to L-Asp
Inputs: L-Glu + OA
Outputs: L-Asp + 2OG
Takes place in: plastid stroma
Catalysed by: aspartate aminotransferase, L-aspartate:2-oxoglutarate transaminase activity (EC 2.6.1.1)
Where:
  L-Glu = L-glutamate(1-)
  OA = oxaloacetate(2-)
  L-Asp = L-aspartate(1-)
  2OG = 2-oxoglutarate(2-)
  aspartate aminotransferase = any of Ccrd_004038, Ccrd_000330, Ccrd_007745, Ccrd_005739
Follows, from another pathway: Asparaginase (in Asparagine degradation I)

2. Formation of L-Asn catalyzed by asparagine synthase
Inputs: L-Gln + L-Asp + ATP + H2O
Outputs: PPi + L-Glu + L-Asn + AMP
Takes place in: cytosol
Catalysed by: Ccrd_026425, asparagine synthase (glutamine-hydrolyzing) activity (EC 6.3.5.4)
Where:
  L-Gln = L-glutamine zwitterion
  L-Asn = L-asparagine zwitterion
Follows, from another pathway: Aspartate aminotransferase (in Aspartate biosynthesis I)

3. Formation of L-Asn catalyzed by aspartate-ammonia ligase
Inputs: L-Asp + NH3 + ATP
Outputs: PPi + L-Asn + AMP
Takes place in: cytosol
Catalysed by: Ccrd_026425, aspartate-ammonia ligase activity (EC 6.3.1.1)

Participating genes (5): Ccrd_000330, Ccrd_004038, Ccrd_005739, Ccrd_007745, Ccrd_026425